Organism: Tenderia electrophaga (SeqCode). Proteins placed by automatic annotation (unreviewed entries).

Sub-pathway: D-alanine from L-alanine
Step 1 of 1: alanine racemase (EC 5.1.1.1). Genes: alr (Tel_07350, A0A0S2TCX1)
  L-alanine = D-alanine [RHEA:20249]

Pathway: D-alanine biosynthesis (amino-acid biosynthesis) in Tenderia electrophaga (SeqCode).
